A KEGG organism pathway
Organism: Aptenodytes forsteri (emperor penguin) (Eukaryotes > Animals > Birds > other Neoaves)
Projected from a reference pathway through KEGG orthologs, so not all of it need apply to this organism.
Only part of this genome's gene assignments is listed here.

## Interactions and regulation (reference wiring, genes placed by orthology)
Calcium cation binds GUCA1A group (GUCA1A, GUCA1B, GUCA1C, 103895278 [GUCA1]).
GUCA1A group inhibits GUCY2F.
GUCY2F activates 3',5'-Cyclic GMP.
RCVRN inhibits GRK7.
RCVRN binds Calcium cation.
Calcium cation binds CALML4 group (CALML4, CALM2, 103900156 [CALM], 103901743 [CALM]).
CALML4 group inhibits CNGA1/CNGB1.
3',5'-Cyclic GMP binds CNGA1/CNGB1.
RCVRN dissociates from Calcium cation.
GRK7 inhibits RHO/103893715 [RHO] by phosphorylation.
RHO/103893715 [RHO] activates GNAT1/GNAT2/GNB1.
GNAT1/GNAT2/GNB1 activates PDE6B/PDE6G.
SAG inhibits RHO/103893715 [RHO].
RGS9 inhibits GNAT1/GNAT2/GNB1.
Magnesium cation binds GUCA1A group.
GUCA1A group activates GUCY2F.
RHO/103893715 [RHO] binds 11-cis-Retinal.
Retinal binds RHO/103893715 [RHO].
3',5'-Cyclic GMP dissociates from CNGA1/CNGB1.

## Genes
GRK7 (103905122): rhodopsin kinase [K00909; EC 2.7.11.14]
CALML4 (103899913): calmodulin-like protein 4 [K02183]
103900156: calmodulin [K02183]
103901743: calmodulin, striated muscle [K02183]
CALM2 (103904815): calmodulin [K02183]
103893715: green-sensitive opsin [K04250]
RHO (103902706): rhodopsin [K04250]
GNB1 (103894712): guanine nucleotide-binding protein G(I)/G(S)/G(T) subunit beta-1 [K04536]
GNAT1 (103895233): guanine nucleotide-binding protein G(t) subunit alpha 1/2 [K04631]
GNAT2 (109279819): guanine nucleotide-binding protein G(t) subunit alpha 1/2 [K04631]
CNGA1 (103902536): cyclic nucleotide gated channel alpha 1 [K04948]
CNGB1 (103908422): cyclic nucleotide gated channel beta 1 [K04952]
GUCA1A (103893572): guanylate cyclase activator 1 [K08328]
GUCA1B (103893573): guanylate cyclase activator 1 [K08328]
103895278: guanylate cyclase activator 1 [K08328]
GUCA1C (103901921): guanylate cyclase activator 1 [K08328]
GUCY2F (103904626): retinal guanylyl cyclase 2 [K12322; EC 4.6.1.2]
SLC24A1 (103899857): solute carrier family 24 (sodium/potassium/calcium exchanger), member 1 [K13749]
PDE6B (103895128): rod cGMP-specific 3',5'-cyclic phosphodiesterase subunit beta [K13756; EC 3.1.4.35]
PDE6G (103902450): retinal rod rhodopsin-sensitive cGMP 3',5'-cyclic phosphodiesterase subunit gamma [K13759]
RCVRN (103898790): recoverin [K13764]
RGS9 (103902455): regulator of G-protein signaling 9 [K13765]
SAG (103903157): S-arrestin [K19627]

Name of this pathway: Phototransduction - Aptenodytes forsteri (emperor penguin)
KEGG pathway afor04744
Class: Organismal Systems > Sensory system
